Regulon: C.cajan_07605 targets
Species: Cajanus cajan
Database: PlantRegMap
Method: promoter motif matches that lie in conserved elements or pass the FunTFBS conservation filter

Targets with a functional binding site (FunTFBS) (11):
C.cajan_01958, C.cajan_04640, C.cajan_06164, C.cajan_07102, C.cajan_09822, C.cajan_12629, C.cajan_12907, C.cajan_13036, C.cajan_14654, C.cajan_19412, C.cajan_36180

Targets with a motif in a conserved element (119):
C.cajan_13271, C.cajan_01699, C.cajan_07256, C.cajan_16467, C.cajan_38211, C.cajan_13022, C.cajan_41287, C.cajan_34639, C.cajan_45207, C.cajan_38030, C.cajan_12897, C.cajan_28926, C.cajan_12100, C.cajan_24731, C.cajan_01774, C.cajan_08226, C.cajan_24488, C.cajan_18089, C.cajan_34715, C.cajan_02338, C.cajan_14575, C.cajan_41755, C.cajan_22510, C.cajan_02851, C.cajan_12192,
C.cajan_05778, C.cajan_06167, C.cajan_34722, C.cajan_18871, C.cajan_23989, C.cajan_34924, C.cajan_28947, C.cajan_00044, C.cajan_13410, C.cajan_04237, C.cajan_03705, C.cajan_26793, C.cajan_02776, C.cajan_23211, C.cajan_35352, C.cajan_21817, C.cajan_01828, C.cajan_21707, C.cajan_09440, C.cajan_19485, C.cajan_37287, C.cajan_15130, C.cajan_05242, C.cajan_26939, C.cajan_03749,
C.cajan_03628, C.cajan_05480, C.cajan_25793, C.cajan_10064, C.cajan_14465, C.cajan_11414, C.cajan_34047, C.cajan_07503, C.cajan_19317, C.cajan_12486, C.cajan_22899, C.cajan_07424, C.cajan_27801, C.cajan_34704, C.cajan_19552, C.cajan_25284, C.cajan_01825, C.cajan_42064, C.cajan_43321, C.cajan_40300, C.cajan_02931, C.cajan_27241, C.cajan_19414, C.cajan_17290, C.cajan_04027,
C.cajan_24079, C.cajan_11415, C.cajan_32131, C.cajan_17546, C.cajan_25794, C.cajan_01651, C.cajan_11405, C.cajan_04240, C.cajan_25720, C.cajan_35595, C.cajan_07623, C.cajan_21024, C.cajan_20293, C.cajan_37536, C.cajan_39762, C.cajan_23110, C.cajan_25871, C.cajan_12766, C.cajan_36575, C.cajan_41261, C.cajan_04428, C.cajan_35310, C.cajan_09870, C.cajan_44684, C.cajan_20966,
C.cajan_25426, C.cajan_13602, C.cajan_10068, C.cajan_32130, C.cajan_25465, C.cajan_31909, C.cajan_12671, C.cajan_23496, C.cajan_30644, C.cajan_47721, C.cajan_13178, C.cajan_24726, C.cajan_25863, C.cajan_20754, C.cajan_03170, C.cajan_35463, C.cajan_34682, C.cajan_05835, C.cajan_15034
